Urea cycle in Ophiocordyceps unilateralis

Class: Nitrogen metabolism. Proteins placed by automatic annotation (unreviewed entries).

Sub-pathway: L-ornithine and urea from L-arginine
Step 1 of 1: arginase (EC 3.5.3.1). Genes: XA68_16198 (A0A2A9P6N1)
  L-arginine + H2O = urea + L-ornithine [RHEA:20569]
